DNA replication in Apibacter muscae

Class: Genetic information processing. Proteins placed by automatic annotation (unreviewed entries).

Other members. Genes: ETU09_08865 (A0A563D8Z0)
